Organism: Gordonia aichiensis NBRC 108223. Proteins placed by automatic annotation (unreviewed entries).

Sub-pathway: (S)-ureidoglycolate from allantoate (aminidohydrolase route)
Step 1 of 1: allantoicase (EC 3.5.3.4). Genes: alc (GOACH_01_01530, L7KDY0)
  allantoate + H2O = (S)-ureidoglycolate + urea [RHEA:11016]

Pathway: (S)-allantoin degradation (nitrogen metabolism) in Gordonia aichiensis NBRC 108223.
